Clusters of the STRING functional association network
Organism: Streptomyces cellulosae
Each line gives the genes, then the name.

GCA_000721105_00369; GCA_000721105_00636; GCA_000721105_00637; GCA_000721105_01446; GCA_000721105_02853; GCA_000721105_02854; GCA_000721105_02855; GCA_000721105_03541; GCA_000721105_05437; GCA_000721105_05954; GCA_000721105_06183 -> AAA ATPase domain, and AAA domain
GCA_000721105_01446; GCA_000721105_02853; GCA_000721105_02854; GCA_000721105_02855; GCA_000721105_05954; GCA_000721105_06183 -> AAA ATPase domain, and Helix_turn_helix, Lux Regulon
GCA_000721105_05940; GCA_000721105_05941; GCA_000721105_05942; GCA_000721105_05943; GCA_000721105_05944 -> Mixed, incl. Protein of unknown function, DUF488, and L,D-transpeptidase catalytic domain
GCA_000721105_06517; GCA_000721105_07769; GCA_000721105_07770; GCA_000721105_08882; GCA_000721105_08883; GCA_000721105_08884; GCA_000721105_08885; GCA_000721105_08887; GCA_000721105_09017; GCA_000721105_09018; GCA_000721105_09019; GCA_000721105_09020; GCA_000721105_09021 -> Mixed, incl. Lipoprotein, and Domain of unknown function (DUF4129)
GCA_000721105_09017; GCA_000721105_09018; GCA_000721105_09019; GCA_000721105_09020; GCA_000721105_09021 -> Mixed, incl. Domain of unknown function (DUF4129), and AAA domain (dynein-related subfamily)
GCA_000721105_06517; GCA_000721105_08882; GCA_000721105_08883; GCA_000721105_08884; GCA_000721105_08885; GCA_000721105_08887 -> Mixed, incl. Integrase activity, and Lipoprotein
GCA_000721105_00805; GCA_000721105_02110; GCA_000721105_02512; GCA_000721105_02669; GCA_000721105_03189; GCA_000721105_03917; GCA_000721105_03977; GCA_000721105_04691; GCA_000721105_04954; GCA_000721105_05004; GCA_000721105_05042; GCA_000721105_05985; GCA_000721105_06213; GCA_000721105_07542; GCA_000721105_07873; GCA_000721105_07874; GCA_000721105_07875; GCA_000721105_08444; GCA_000721105_08445; GCA_000721105_08446; GCA_000721105_08447; GCA_000721105_08449; GCA_000721105_08450; GCA_000721105_08451; GCA_000721105_08565 -> Mixed, incl. Sigma-70 region 3, and Cell septum
GCA_000721105_00805; GCA_000721105_02110; GCA_000721105_02512; GCA_000721105_02669; GCA_000721105_03189; GCA_000721105_03917; GCA_000721105_03977; GCA_000721105_04691; GCA_000721105_04954; GCA_000721105_05004; GCA_000721105_05042; GCA_000721105_05985; GCA_000721105_06213; GCA_000721105_07542; GCA_000721105_07873; GCA_000721105_07874; GCA_000721105_07875; GCA_000721105_08565 -> Mixed, incl. Cell septum, and Sigma-70 region 3
GCA_000721105_02110; GCA_000721105_02512; GCA_000721105_02669; GCA_000721105_03917; GCA_000721105_03977; GCA_000721105_04954; GCA_000721105_06213; GCA_000721105_07873; GCA_000721105_07874; GCA_000721105_07875 -> Mixed, incl. Cell septum, and Zn-finger in ubiquitin-hydrolases and other protein
GCA_000721105_02110; GCA_000721105_02512; GCA_000721105_03917; GCA_000721105_03977; GCA_000721105_06213 -> Cell septum
GCA_000721105_01290; GCA_000721105_01291; GCA_000721105_01292; GCA_000721105_01293; GCA_000721105_01294; GCA_000721105_01295 -> Mixed, incl. Encapsulin nanocompartment, and Biotin metabolism
GCA_000721105_00805; GCA_000721105_03189; GCA_000721105_05985; GCA_000721105_07542; GCA_000721105_08565 -> Mixed, incl. GMP biosynthetic process, and Negative regulation of cell division
GCA_000721105_08445; GCA_000721105_08446; GCA_000721105_08447; GCA_000721105_08449; GCA_000721105_08450 -> Mixed, incl. MafB19-like deaminase, and Stress responsive A/B Barrel Domain
GCA_000721105_03020; GCA_000721105_03021; GCA_000721105_03022; GCA_000721105_03023; GCA_000721105_03024; GCA_000721105_03025; GCA_000721105_03026 -> Mixed, incl. Inorganic diphosphatase activity, and Methyltransferase small domain
GCA_000721105_05926; GCA_000721105_05927; GCA_000721105_05928; GCA_000721105_05929; GCA_000721105_05930 -> Mixed, incl. Protein of unknown function (DUF5133), and Sigma-70 region 3
GCA_000721105_00094; GCA_000721105_01573; GCA_000721105_01855; GCA_000721105_01856; GCA_000721105_01885; GCA_000721105_01936; GCA_000721105_01937; GCA_000721105_02214; GCA_000721105_02215; GCA_000721105_03473; GCA_000721105_03475; GCA_000721105_04832; GCA_000721105_05664; GCA_000721105_06913; GCA_000721105_06914; GCA_000721105_06919; GCA_000721105_06984; GCA_000721105_08511; GCA_000721105_08880 -> Mixed, incl. ANTAR (AmiR and NasR transcription antitermination regulators) is an RNA-binding domain found in bacterial transcription antitermination regulatory proteins. The majority of the domain consists of a coiled-coil., and These sequences are functionally identified as members of the adenylate cyclase family, which catalyses the conversion of ATP to 3,5-cyclic AMP and pyrophosphate. Six distinct non-homologous classes of AC have been identified. The structure of ...
GCA_000721105_01573; GCA_000721105_01936; GCA_000721105_01937; GCA_000721105_02214; GCA_000721105_02215; GCA_000721105_04832; GCA_000721105_06913; GCA_000721105_06914; GCA_000721105_06919; GCA_000721105_06984; GCA_000721105_08880 -> ANTAR (AmiR and NasR transcription antitermination regulators) is an RNA-binding domain found in bacterial transcription antitermination regulatory proteins. The majority of the domain consists of a coiled-coil., and Periplasmic binding protein
GCA_000721105_01573; GCA_000721105_02214; GCA_000721105_02215; GCA_000721105_06919; GCA_000721105_08880 -> ANTAR (AmiR and NasR transcription antitermination regulators) is an RNA-binding domain found in bacterial transcription antitermination regulatory proteins. The majority of the domain consists of a coiled-coil., and Amino acid transport
GCA_000721105_02350; GCA_000721105_02351; GCA_000721105_02354; GCA_000721105_02355; GCA_000721105_02356; GCA_000721105_02357; GCA_000721105_02358; GCA_000721105_02359; GCA_000721105_02360; GCA_000721105_02361; GCA_000721105_03013; GCA_000721105_03014; GCA_000721105_03015; GCA_000721105_03016; GCA_000721105_03017; GCA_000721105_03018; GCA_000721105_03019; GCA_000721105_03164; GCA_000721105_03165; GCA_000721105_03166; GCA_000721105_03167; GCA_000721105_03169; GCA_000721105_03170 -> Mixed, incl. Type II secretion system (T2SS), protein F, and TadE-like protein
GCA_000721105_02350; GCA_000721105_02351; GCA_000721105_02354; GCA_000721105_02355; GCA_000721105_02356; GCA_000721105_02357; GCA_000721105_02358; GCA_000721105_02359; GCA_000721105_02360; GCA_000721105_02361; GCA_000721105_03013; GCA_000721105_03014; GCA_000721105_03015; GCA_000721105_03016; GCA_000721105_03017; GCA_000721105_03018; GCA_000721105_03019 -> Mixed, incl. Type II secretion system (T2SS), protein F, and TadE-like protein
GCA_000721105_02350; GCA_000721105_02351; GCA_000721105_02354; GCA_000721105_02355; GCA_000721105_02356; GCA_000721105_02357; GCA_000721105_02358; GCA_000721105_02359; GCA_000721105_02360; GCA_000721105_02361 -> Mixed, incl. TadE-like protein, and Type II secretion system (T2SS), protein F
GCA_000721105_02354; GCA_000721105_02355; GCA_000721105_02356; GCA_000721105_02359; GCA_000721105_02360 -> Type II secretion system (T2SS), protein F, and Type II/IV secretion system protein
GCA_000721105_03013; GCA_000721105_03014; GCA_000721105_03015; GCA_000721105_03016; GCA_000721105_03017; GCA_000721105_03018; GCA_000721105_03019 -> Mixed, incl. Type II secretion system (T2SS), protein F, and Regulation of cell death
GCA_000721105_03164; GCA_000721105_03165; GCA_000721105_03166; GCA_000721105_03167; GCA_000721105_03169; GCA_000721105_03170 -> Mixed, incl. Putative regulatory protein, and Cation:cation antiporter activity
GCA_000721105_04644; GCA_000721105_04645; GCA_000721105_04646; GCA_000721105_04647; GCA_000721105_04649; GCA_000721105_04652; GCA_000721105_04653; GCA_000721105_04654 -> Mixed, incl. A-factor biosynthesis hotdog domain, and HAD-hyrolase-like
GCA_000721105_00184; GCA_000721105_00185; GCA_000721105_00699; GCA_000721105_01154; GCA_000721105_01231; GCA_000721105_01232; GCA_000721105_01519; GCA_000721105_01520; GCA_000721105_02352; GCA_000721105_02353; GCA_000721105_02438; GCA_000721105_02885; GCA_000721105_02886; GCA_000721105_02887; GCA_000721105_02888; GCA_000721105_02889; GCA_000721105_02890; GCA_000721105_03067; GCA_000721105_03083; GCA_000721105_03112; GCA_000721105_03151; GCA_000721105_03152; GCA_000721105_03435; GCA_000721105_03452; GCA_000721105_03742; GCA_000721105_03825; GCA_000721105_03956; GCA_000721105_03957; GCA_000721105_04079; GCA_000721105_04080; GCA_000721105_04124; GCA_000721105_04125; GCA_000721105_04249; GCA_000721105_04447; GCA_000721105_04448; GCA_000721105_04449; GCA_000721105_05336; GCA_000721105_05337; GCA_000721105_05863; GCA_000721105_05864; GCA_000721105_06485; GCA_000721105_06486; GCA_000721105_07170; GCA_000721105_07171; GCA_000721105_07379; GCA_000721105_07380; GCA_000721105_07498; GCA_000721105_07583; GCA_000721105_07584; GCA_000721105_07597; GCA_000721105_08033; GCA_000721105_08034; GCA_000721105_08037; GCA_000721105_08038; GCA_000721105_08516; GCA_000721105_08756; GCA_000721105_08757; GCA_000721105_08758 -> Helix_turn_helix, Lux Regulon, and Histidine kinase
GCA_000721105_00184; GCA_000721105_00185; GCA_000721105_00699; GCA_000721105_01154; GCA_000721105_01231; GCA_000721105_01232; GCA_000721105_01519; GCA_000721105_01520; GCA_000721105_02352; GCA_000721105_02353; GCA_000721105_02438; GCA_000721105_03067; GCA_000721105_03083; GCA_000721105_03112; GCA_000721105_03151; GCA_000721105_03152; GCA_000721105_03435; GCA_000721105_03452; GCA_000721105_03742; GCA_000721105_03825; GCA_000721105_03956; GCA_000721105_03957; GCA_000721105_04079; GCA_000721105_04080; GCA_000721105_04124; GCA_000721105_04125; GCA_000721105_04249; GCA_000721105_04447; GCA_000721105_04448; GCA_000721105_04449; GCA_000721105_05336; GCA_000721105_05337; GCA_000721105_05863; GCA_000721105_05864; GCA_000721105_06485; GCA_000721105_06486; GCA_000721105_07170; GCA_000721105_07171; GCA_000721105_07379; GCA_000721105_07380; GCA_000721105_07498; GCA_000721105_07583; GCA_000721105_07584; GCA_000721105_07597; GCA_000721105_08033; GCA_000721105_08034; GCA_000721105_08037; GCA_000721105_08038; GCA_000721105_08516 -> Helix_turn_helix, Lux Regulon, and Histidine kinase
GCA_000721105_00184; GCA_000721105_00185; GCA_000721105_00699; GCA_000721105_01154; GCA_000721105_01231; GCA_000721105_01232; GCA_000721105_01519; GCA_000721105_01520; GCA_000721105_02352; GCA_000721105_02353; GCA_000721105_02438; GCA_000721105_03067; GCA_000721105_03083; GCA_000721105_03112; GCA_000721105_03151; GCA_000721105_03152; GCA_000721105_03435; GCA_000721105_03452; GCA_000721105_03742; GCA_000721105_04079; GCA_000721105_04080; GCA_000721105_04124; GCA_000721105_04125; GCA_000721105_04447; GCA_000721105_04448; GCA_000721105_04449; GCA_000721105_05336; GCA_000721105_05337; GCA_000721105_05863; GCA_000721105_05864; GCA_000721105_07170; GCA_000721105_07171; GCA_000721105_07379; GCA_000721105_07380; GCA_000721105_07498; GCA_000721105_07583; GCA_000721105_07584; GCA_000721105_07597; GCA_000721105_08033; GCA_000721105_08034; GCA_000721105_08037; GCA_000721105_08038; GCA_000721105_08516 -> Helix_turn_helix, Lux Regulon, and Histidine kinase
GCA_000721105_00699; GCA_000721105_01154; GCA_000721105_01231; GCA_000721105_01232; GCA_000721105_02352; GCA_000721105_02353; GCA_000721105_02438; GCA_000721105_03083; GCA_000721105_03112; GCA_000721105_03151; GCA_000721105_03152; GCA_000721105_03435; GCA_000721105_03742; GCA_000721105_04079; GCA_000721105_04080; GCA_000721105_04124; GCA_000721105_04125; GCA_000721105_04447; GCA_000721105_04448; GCA_000721105_04449; GCA_000721105_05336; GCA_000721105_05337; GCA_000721105_05863; GCA_000721105_05864; GCA_000721105_07170; GCA_000721105_07171; GCA_000721105_07379; GCA_000721105_07380; GCA_000721105_07498; GCA_000721105_07583; GCA_000721105_07584; GCA_000721105_07597; GCA_000721105_08033; GCA_000721105_08034; GCA_000721105_08037; GCA_000721105_08038; GCA_000721105_08516 -> Helix_turn_helix, Lux Regulon, and Histidine kinase
GCA_000721105_00699; GCA_000721105_01154; GCA_000721105_01231; GCA_000721105_01232; GCA_000721105_02352; GCA_000721105_02353; GCA_000721105_02438; GCA_000721105_03083; GCA_000721105_03112; GCA_000721105_03151; GCA_000721105_03152; GCA_000721105_03435; GCA_000721105_03742; GCA_000721105_04079; GCA_000721105_04080; GCA_000721105_04124; GCA_000721105_04125; GCA_000721105_04447; GCA_000721105_04448; GCA_000721105_04449; GCA_000721105_05336; GCA_000721105_05337; GCA_000721105_05863; GCA_000721105_05864; GCA_000721105_07170; GCA_000721105_07171; GCA_000721105_07498; GCA_000721105_07597; GCA_000721105_08033; GCA_000721105_08034; GCA_000721105_08516 -> Helix_turn_helix, Lux Regulon, and Putative sensor
GCA_000721105_01154; GCA_000721105_01231; GCA_000721105_01232; GCA_000721105_02352; GCA_000721105_02353; GCA_000721105_02438; GCA_000721105_03083; GCA_000721105_03112; GCA_000721105_03151; GCA_000721105_03152; GCA_000721105_03435; GCA_000721105_03742; GCA_000721105_04079; GCA_000721105_04080; GCA_000721105_04124; GCA_000721105_04125; GCA_000721105_05336; GCA_000721105_05337; GCA_000721105_05863; GCA_000721105_05864; GCA_000721105_07170; GCA_000721105_07171; GCA_000721105_07498; GCA_000721105_08516 -> Helix_turn_helix, Lux Regulon, and Putative sensor
GCA_000721105_01231; GCA_000721105_01232; GCA_000721105_02352; GCA_000721105_02353; GCA_000721105_02438; GCA_000721105_03083; GCA_000721105_03112; GCA_000721105_03151; GCA_000721105_03152; GCA_000721105_03435; GCA_000721105_03742; GCA_000721105_04079; GCA_000721105_04080; GCA_000721105_04124; GCA_000721105_04125; GCA_000721105_05336; GCA_000721105_05337; GCA_000721105_07498; GCA_000721105_08516 -> Helix_turn_helix, Lux Regulon, and Putative sensor
